28087.13 (emmamglass/ProbioticsAndWomensHealth): Arginine and proline metabolism
Organism: Legionella sainthelensi
33 reactions and 44 genes.
The model file names no subsystems; reactions are grouped by the subsystem or pathway that their identifiers have in BiGG, VMH, KEGG or MetaCyc, so a group may be only a fragment of its pathway.
Identifiers like vei:Veis_0353 are KEGG genes, often of other species, which seem to stand in for this genome's matching genes.

reaction | equation | compartment | EC | gene rule | PMID
rxn38142_c: 4-Guanidinobutanamide amidohydrolase | 4-Guanidinobutanamide + H2O → 4-Guanidinobutanoate + NH3 | cytosol | 3.5.1.4 | vei:Veis_0353 or lsh:CAB17_13775 or lsh:CAB17_13755 or lsh:CAB17_12500 | -
rxn33696_c: N4-Acetylaminobutanal:NAD+ oxidoreductase | N4-Acetylaminobutanal + H2O + NAD ⇌ 4-Acetamidobutanoate + NADH + 2 H+ | cytosol | 1.2.1.3 | lsh:CAB17_16940 or sld:T261_0279 or lsh:CAB17_17725 | -
rxn33132_c: 4-Aminobutyraldehyde:NAD+ oxidoreductase | 4-Aminobutanal + H2O + NADP ⇌ NADPH + 2 H+ + GABA | cytosol | 1.2.1.3 | lsh:CAB17_16940 or sld:T261_0279 or lsh:CAB17_17725 | -
rxn30209_c: 1-pyrroline dehydrogenase | H2O + NAD + 4-Aminobutanal ⇌ NADH + 2 H+ + GABA | cytosol | 1.2.1.-, 1.2.1.19, 1.2.1.3 | lsh:CAB17_16940 or sld:T261_0279 or lsh:CAB17_17725 | -
rxn30397_c: HPROa | trans-4-Hydroxy-L-proline + NAD ⇌ 3-Hydroxy-L-1-pyrroline-5-carboxylate + NADH + 2 H+ | cytosol | 1.5.1.2 | lsh:CAB17_08750 or aka:TKWG_11425 | -
rxn30398_c: L-hydroxyproline dehydrogenase (NADP) | NADP + trans-4-Hydroxy-L-proline ⇌ NADPH + 2 H+ + 3-Hydroxy-L-1-pyrroline-5-carboxylate | cytosol | 1.5.1.2 | lsh:CAB17_08750 or aka:TKWG_11425 | -
rxn00403_c: N2-(D-1,3-Dicarboxypropyl)-L-Arginine:Nadp+ Oxidoreductase (L-Arginine-Forming) | D-Nopaline + H2O + NADP ⇌ NADPH + 2-Oxoglutarate + L-Arginine + H+ | cytosol | 1.5.1.19 | avi:Avi_8195 | -
rxn32253_c: L-erythro-4-Hydroxyglutamate:2-oxoglutarate aminotransferase | (2S,4R)-2-amino-4-hydroxypentanedioate + 2-Oxoglutarate ⇌ (2R)-2-hydroxy-4-oxopentanedioate + L-Glutamate | cytosol | 2.6.1.1, 2.6.1.23 | lsh:CAB17_10915 or lsh:CAB17_03560 | -
rxn33610_c: Amino-Acid N-Acetyltransferase | Acetyl-CoA + L-Glutamate → N-Acetyl-L-glutamate + CoA + H+ | cytosol | 2.3.1.1 | epo:Epro_0334 or tmai:FVE67_07595 or htl:HPTL_1680 or aaa:Acav_3817 or cga:Celgi_2410 or spir:CWM47_34790 or tpk:JO40_06040 or sul:SYO3AOP1_0115 or afl:Aflv_0223 | -
rxn38123_c: ATP-L-glutamate 5-phosphotransferase | ATP + L-Glutamate ⇌ ADP + L-Glutamyl 5-phosphate | cytosol | 2.7.2.11 | lsh:CAB17_02525 | -
rxn34567_c: Glutamate-5-Semialdehyde Dehydrogenase, Glyoxysome | L-Glutamyl 5-phosphate + NADPH + H+ → L-Glutamate5-semialdehyde + NADP + Phosphate | cytosol | 1.2.1.41 | lsh:CAB17_02530 | -
rxn33315_c: L-Ornithine:2-oxo-acid aminotransferase | 2-Oxoglutarate + Ornithine ⇌ L-Glutamate + L-Glutamate5-semialdehyde | cytosol | 2.6.1.13 | gbr:Gbro_1644 | -
rxn30089_c: 2-N-acetyl-L-ornithine:2-oxoglutarate 5-aminotransferase | N-Acetylornithine + 2-Oxoglutarate ⇌ 2-Acetamido-5-oxopentanoate + L-Glutamate | cytosol | 2.6.1.11 | lsh:CAB17_04590 | -
rxn33820_c: L-Glutamate 5-semialdehyde:NAD+ oxidoreductase | H2O + NAD + L-Glutamate5-semialdehyde ⇌ NADH + L-Glutamate + 2 H+ | cytosol | 1.2.1.88, 1.5.1.12 | lsh:CAB17_13620 | -
rxn33032_c: Succinyl-Coa:L-Arginine N2-Succinyltransferase | L-Arginine + Succinyl-CoA → N2-Succinyl-L-arginine + CoA + H+ | cytosol | 2.3.1.109 | lsh:CAB17_13575 | -
rxn33730_c: N2-Succinyl-L-Arginine Iminohydrolase (Decarboxylating) | 2 H2O + 2 H+ + N2-Succinyl-L-arginine → N2-Succinyl-L-ornithine + CO2 + 2 NH3 | cytosol | 2.6.1.69, 3.5.3.23 | lsh:CAB17_13565 | -
rxn35371_c: ARGDC | L-Arginine + H+ ⇌ CO2 + Agmatine | cytosol | 4.1.1.19 | lsh:CAB17_04375 | -
rxn30602_c: AGMATINE-DEIMINASE-RXN | Agmatine + H2O → NH3 + N-Carbamoylputrescine | cytosol | 3.5.3.12 | lsh:CAB17_04370 | -
rxn00853_c: N-Carbamoylputrescine amidohydrolase | N-Carbamoylputrescine + H2O + 2 H+ → CO2 + NH3 + Putrescine | cytosol | 3.5.1.53 | lsh:CAB17_04380 | -
rxn00855_c: Acetyl-Coa:Putrescine N-Acetyltransferase | Putrescine + Acetyl-CoA → N-Acetylputrescine + CoA + H+ | cytosol | 2.3.1.57 | sbx:CA265_07995 or prt:AUC31_12115 or psyh:D0S48_18115 | -
rxn33452_c: Agmatinase | H2O + Agmatine → Urea + Putrescine | cytosol | 3.5.3.11 | lsh:CAB17_09230 | -
rxn32844_c: N-Succinyl-L-Glutamate 5-Semialdehyde:Nad+ Oxidoreductase | N-Succinyl-L-glutamate 5-semialdehyde + H2O + NAD ⇌ N-Succinyl-L-glutamate + NADH + 2 H+ | cytosol | 1.2.1.-, 1.2.1.71 | lsh:CAB17_13570 | -
rxn00002_c: Urea-1-carboxylate amidohydrolase | Allophanate + H2O + 3 H+ → 2 CO2 + 2 NH3 | cytosol | 3.5.1.54 | ndp:E2C04_14660 | -
rxn17248_c: AtPAO1 | H2O + O2 + Spermine → H2O2 + Spermidine + 3-Aminopropanal | cytosol | 1.5.3.16, 1.5.3.17 | cbd:CBUD_1418 | -
rxn22384_c: Polyamine:Oxygen Oxidoreductase (3-Aminopropanal Or 3-Acetamidopropanal-Forming) | H2O + O2 + Spermidine → H2O2 + Putrescine + 3-Aminopropanal | cytosol | 1.5.3.17 | cbd:CBUD_1418 | -
rxn28377_c: N-acetyl-L-citrulline amidohydrolase | N-Acetyl-L-citrulline + H2O ⇌ Acetate + Citrulline | cytosol | 3.5.1.16 | lsh:CAB17_17315 | -
rxn30596_c: 2-N-acetyl-L-ornithine amidohydrolase | H2O + N-Acetylornithine ⇌ Acetate + Ornithine | cytosol | 3.5.1.14, 3.5.1.16 | lsh:CAB17_17315 | -
rxn28051_c: Carbamoyl-phosphate:L-ornithine carbamoyltransferase | Ornithine + Carbamoylphosphate → Citrulline + Phosphate + H+ | cytosol | 2.1.3.3 | csci:HDCHBGLK_00892 or lsh:CAB17_01530 | -
rxn00471_c: L-Ornithine Ammonia-Lyase (Cyclizing; L-Proline-Forming) | Ornithine → L-Proline + NH3 | cytosol | 4.3.1.12 | car:cauri_1343 or lsh:CAB17_03835 | -
rxn38909_c: 1-pyrroline-5-carboxylate reductase | L-Proline + NADP ⇌ 1-Pyrroline-5-carboxylate + NADPH + 2 H+ | cytosol | 1.5.1.2 | lsh:CAB17_08750 or aka:TKWG_11425 | -
rxn38910_c: 1-pyrroline-5-carboxylate reductase | NAD + L-Proline ⇌ NADH + 2 H+ + 1-Pyrroline-5-carboxylate | cytosol | 1.5.1.2 | lsh:CAB17_08750 or aka:TKWG_11425 | -
rxn05124_c: rxn05124 | gamma-L-Glutamylputrescine + H2O + O2 → gamma-glutamyl-gamma-butyraldehyde + NH3 + H2O2 | cytosol | 1.4.3.-, 1.4.3.M3 | bac:BamMC406_5161 | -
rxn03424_c: L-erythro-4-Hydroxyglutamate:NAD+ oxidoreductase | 4-Hydroxy-L-glutamate + NADH + 2 H+ ⇌ L-4-Hydroxyglutamatesemialdehyde + H2O + NAD | cytosol | 1.5.1.12, 1.5.99.8 | lsh:CAB17_13620 | -

Genes: epo:Epro_0334, tmai:FVE67_07595, htl:HPTL_1680, aaa:Acav_3817, cga:Celgi_2410, spir:CWM47_34790, tpk:JO40_06040, sul:SYO3AOP1_0115, afl:Aflv_0223, lsh:CAB17_02530, vei:Veis_0353, lsh:CAB17_13775, lsh:CAB17_13755, lsh:CAB17_12500, lsh:CAB17_16940, sld:T261_0279, lsh:CAB17_17725, sbx:CA265_07995, prt:AUC31_12115, psyh:D0S48_18115, lsh:CAB17_08750, aka:TKWG_11425, avi:Avi_8195, lsh:CAB17_10915, lsh:CAB17_03560, lsh:CAB17_04380, lsh:CAB17_02525, lsh:CAB17_04370, lsh:CAB17_13570, csci:HDCHBGLK_00892, lsh:CAB17_01530, ndp:E2C04_14660, car:cauri_1343, lsh:CAB17_03835, gbr:Gbro_1644, lsh:CAB17_13575, lsh:CAB17_04375, lsh:CAB17_09230, cbd:CBUD_1418, lsh:CAB17_04590, lsh:CAB17_17315, bac:BamMC406_5161, lsh:CAB17_13620, lsh:CAB17_13565